Citrate cycle (TCA cycle) - Pseudomonas kurunegalensis
KEGG pathway pkk00020
Organism: Pseudomonas kurunegalensis (Prokaryotes > Bacteria > other Gammaproteobacteria > Pseudomonas)
Derived from the reference map by orthology, which does not show that the pathway is active here.
Class: Metabolism > Carbohydrate metabolism

## Citrate cycle (TCA cycle, Krebs cycle) (module M00009, complete in this genome)
(1) Acetyl-CoA + Oxaloacetate <=> Citrate. Citrate + CoA <=> Acetyl-CoA + H2O + Oxaloacetate (R00351, EC 2.3.3.1, 2.3.3.5). Catalysed by citrate synthase: gltA (QQ992_19340); 2-methylcitrate synthase: prpC (QQ992_09555).
(2) Citrate <=> Isocitrate. Citrate <=> cis-Aconitate + H2O (R01325, EC 4.2.1.3). Catalysed by aconitate hydratase 2 / 2-methylisocitrate dehydratase: acnB (QQ992_09575); aconitate hydratase A / 2-methylisocitrate dehydratase: acnA (QQ992_08495). Then: Isocitrate <=> cis-Aconitate + H2O (R01900, EC 4.2.1.3). Catalysed by aconitate hydratase 2 / 2-methylisocitrate dehydratase: acnB; aconitate hydratase A / 2-methylisocitrate dehydratase: acnA. Alternatively: Citrate <=> Isocitrate (R01324, EC 4.2.1.3). Catalysed by aconitate hydratase 2 / 2-methylisocitrate dehydratase: acnB; aconitate hydratase A / 2-methylisocitrate dehydratase: acnA.
(3) Isocitrate => 2-Oxoglutarate. Isocitrate + NADP+ <=> Oxalosuccinate + NADPH + H+ (R01899, EC 1.1.1.42). Catalysed by isocitrate dehydrogenase: icd (QQ992_18550), QQ992_18555. Then: Oxalosuccinate <=> 2-Oxoglutarate + CO2 (R00268, EC 1.1.1.42). Catalysed by isocitrate dehydrogenase: icd, QQ992_18555. Alternatively: Isocitrate + NADP+ <=> 2-Oxoglutarate + CO2 + NADPH + H+ (R00267, EC 1.1.1.42). Catalysed by isocitrate dehydrogenase: icd, QQ992_18555.
(4) 2-Oxoglutarate + Enzyme N6-(lipoyl)lysine => [Dihydrolipoyllysine-residue succinyltransferase] S-succinyldihydrolipoyllysine. 2-Oxoglutarate + Thiamin diphosphate <=> 3-Carboxy-1-hydroxypropyl-ThPP + CO2 (R00621, EC 1.2.4.2). Catalysed by 2-oxoglutarate dehydrogenase E1 component: QQ992_19315. Then: 3-Carboxy-1-hydroxypropyl-ThPP + Enzyme N6-(lipoyl)lysine <=> [Dihydrolipoyllysine-residue succinyltransferase] S-succinyldihydrolipoyllysine + Thiamin diphosphate (R03316, EC 1.2.4.2). Catalysed by 2-oxoglutarate dehydrogenase E1 component: QQ992_19315. Alternatively: 2-Oxoglutarate + Enzyme N6-(lipoyl)lysine <=> [Dihydrolipoyllysine-residue succinyltransferase] S-succinyldihydrolipoyllysine + CO2 (R01700, EC 1.2.4.2). Catalysed by 2-oxoglutarate dehydrogenase E1 component: QQ992_19315.
(5) [Dihydrolipoyllysine-residue succinyltransferase] S-succinyldihydrolipoyllysine <=> Succinyl-CoA + Enzyme N6-(dihydrolipoyl)lysine. Succinyl-CoA + Enzyme N6-(dihydrolipoyl)lysine <=> CoA + [Dihydrolipoyllysine-residue succinyltransferase] S-succinyldihydrolipoyllysine (R02570, EC 2.3.1.61). Catalysed by 2-oxoglutarate dehydrogenase E2 component (dihydrolipoamide succinyltransferase): odhB (QQ992_19310).
(6) Enzyme N6-(dihydrolipoyl)lysine <=> Enzyme N6-(lipoyl)lysine. Enzyme N6-(dihydrolipoyl)lysine + NAD+ <=> Enzyme N6-(lipoyl)lysine + NADH + H+ (R07618, EC 1.8.1.4). Catalysed by dihydrolipoyl dehydrogenase: lpdA (QQ992_19305), lpdA (QQ992_20345), lpdA (QQ992_27845).
(7) Succinyl-CoA <=> Succinate. ATP + Succinate + CoA <=> ADP + Orthophosphate + Succinyl-CoA (R00405, EC 6.2.1.5). Catalysed by succinyl-CoA synthetase alpha subunit: sucD (QQ992_19295); succinyl-CoA synthetase beta subunit: sucC (QQ992_19300). Alternatively: Succinyl-CoA + Acetate <=> Acetyl-CoA + Succinate (R10343, EC 2.8.3.18). Catalysed by succinyl-CoA:acetate CoA-transferase: QQ992_00540.
(8) Succinate <=> Fumarate. Quinone + Succinate <=> Hydroquinone + Fumarate (R02164, EC 1.3.5.1). Catalysed by succinate dehydrogenase flavoprotein subunit: sdhA (QQ992_19325); succinate dehydrogenase iron-sulfur subunit: QQ992_19320; succinate dehydrogenase cytochrome b subunit: sdhC (QQ992_19335); succinate dehydrogenase membrane anchor subunit: sdhD (QQ992_19330).
(9) Fumarate <=> (S)-Malate. (S)-Malate <=> Fumarate + H2O (R01082, EC 4.2.1.2). Catalysed by fumarate hydratase, class I: QQ992_23055; fumarate hydratase, class II: QQ992_04990, QQ992_06850.
(10) (S)-Malate => Oxaloacetate. (S)-Malate + NAD+ <=> Oxaloacetate + NADH + H+ (R00342, EC 1.1.1.37). Catalysed by malate dehydrogenase: QQ992_03645. Alternatively: (S)-Malate + Quinone <=> Oxaloacetate + Hydroquinone (R00361, EC 1.1.5.4). Catalysed by malate dehydrogenase (quinone): mqo (QQ992_04185), mqo (QQ992_13985), mqo (QQ992_21315).

## Pyruvate oxidation, pyruvate => acetyl-CoA (module M00307, complete in this genome)
(1) Pyruvate + Thiamin diphosphate => 2-(alpha-Hydroxyethyl)thiamine diphosphate. Pyruvate + Thiamin diphosphate <=> 2-(alpha-Hydroxyethyl)thiamine diphosphate + CO2 (R00014, EC 1.2.4.1). Catalysed by pyruvate dehydrogenase E1 component: aceE (QQ992_01670).
(2) 2-(alpha-Hydroxyethyl)thiamine diphosphate + Enzyme N6-(lipoyl)lysine <=> [Dihydrolipoyllysine-residue acetyltransferase] S-acetyldihydrolipoyllysine + Thiamin diphosphate (R03270, EC 1.2.4.1). Catalysed by pyruvate dehydrogenase E1 component: aceE.
(3) [Dihydrolipoyllysine-residue acetyltransferase] S-acetyldihydrolipoyllysine <=> Acetyl-CoA + Enzyme N6-(dihydrolipoyl)lysine. Acetyl-CoA + Enzyme N6-(dihydrolipoyl)lysine <=> CoA + [Dihydrolipoyllysine-residue acetyltransferase] S-acetyldihydrolipoyllysine (R02569, EC 2.3.1.12). Catalysed by pyruvate dehydrogenase E2 component (dihydrolipoyllysine-residue acetyltransferase): aceF (QQ992_01665), QQ992_03105.
Alternative to steps 1-3: Pyruvate => Acetyl-CoA. Pyruvate + CoA + NAD+ <=> Acetyl-CoA + CO2 + NADH + H+ (R00209, EC 1.2.1.104). Catalysed by pyruvate dehydrogenase E1 component: aceE; dihydrolipoyl dehydrogenase: lpdA; pyruvate dehydrogenase E2 component (dihydrolipoyllysine-residue acetyltransferase): aceF, QQ992_03105.
(4) Enzyme N6-(dihydrolipoyl)lysine <=> Enzyme N6-(lipoyl)lysine. Reaction R07618 (lpdA), as in step 6 of module M00009.

## Further reactions
Oxaloacetate => Phosphoenolpyruvate. ATP + Oxaloacetate <=> ADP + Phosphoenolpyruvate + CO2 (R00341, EC 4.1.1.49). Catalysed by phosphoenolpyruvate carboxykinase (ATP): QQ992_01140.
Pyruvate => Oxaloacetate. ATP + Pyruvate + HCO3- <=> ADP + Orthophosphate + Oxaloacetate (R00344, EC 6.4.1.1). Catalysed by pyruvate carboxylase subunit A: QQ992_27745; pyruvate carboxylase subunit B: oadA (QQ992_27740).

## Modules complete in this genome
Citrate cycle, first carbon oxidation, oxaloacetate => 2-oxoglutarate (M00010)
Citrate cycle, second carbon oxidation, 2-oxoglutarate => oxaloacetate (M00011)
Gluconeogenesis, oxaloacetate => fructose-6P (M00003)
Citrate cycle (TCA cycle, Krebs cycle) (M00009)
Pyruvate oxidation, pyruvate => acetyl-CoA (M00307)
Methylcitrate cycle (M00982)
